Organism: Poecile atricapillus. Proteins placed by automatic annotation (unreviewed entries).

Sub-pathway: L-glutamate 5-semialdehyde from L-glutamate
Step 2 of 2: glutamate-5-semialdehyde dehydrogenase (EC 1.2.1.41); glutamate 5-kinase (EC 2.7.2.11). Genes: Aldh18a1 (POEATR_R02990, A0A7K7QXR9)
  L-glutamate 5-semialdehyde + phosphate + NADP(+) = L-glutamyl 5-phosphate + NADPH + H(+) [RHEA:19541]
  L-glutamate + ATP = L-glutamyl 5-phosphate + ADP [RHEA:14877]

Sub-pathway: L-glutamate 5-semialdehyde from L-ornithine
Step 1 of 1: ornithine aminotransferase (EC 2.6.1.13). Genes: Oat (POEATR_R08831, A0A7K7QVP7)
  a 2-oxocarboxylate + L-ornithine = L-glutamate 5-semialdehyde + an L-alpha-amino acid [RHEA:13877]
  L-ornithine + 2-oxoglutarate = L-glutamate 5-semialdehyde + L-glutamate [RHEA:25160]

Sub-pathway: L-proline from L-glutamate 5-semialdehyde
Step 1 of 1: pyrroline-5-carboxylate reductase (EC 1.5.1.2). Genes: Pycr3 (POEATR_R01682, A0A7K7R147), Pycr2 (POEATR_R01267, A0A7K7R1W8)
  L-proline + NADP(+) = (S)-1-pyrroline-5-carboxylate + NADPH + 2 H(+) [RHEA:14109]
  L-proline + NAD(+) = (S)-1-pyrroline-5-carboxylate + NADH + 2 H(+) [RHEA:14105]

Pathway: L-proline biosynthesis (amino-acid biosynthesis) in Poecile atricapillus.
